Organism: Schaalia meyeri W712, genome GCF_001262055.1 (Actinomycetota); 1 of 11 orthologous groups of one pathway present.

- PrsA, Phosphoribosylpyrophosphate synthetase (COG0462; EC 2.7.6.1): ADJ76_RS05525 (WP_050695135.1, 323 aa)
  D-ribose 5-phosphate + ATP = 5-phospho-alpha-D-ribose 1-diphosphate + AMP + H(+)
Not found in this genome: HisG (COG0040), HisI2 (COG0140), HisI1 (COG0139), HisA (COG0106), HisF (COG0107), HisH (COG0118), HisB2 (COG0131), HisB1/GmhB (COG0241), HIS2 (COG1387), HisD (COG0141)

Pathway or system: Histidine biosynthesis.
